Glycogen biosynthesis in Francisella uliginis

Class: Glycan biosynthesis. Proteins placed by automatic annotation (unreviewed entries).

Member: glucose-1-phosphate adenylyltransferase (EC 2.7.7.27). Genes: glgC (F7310_07975, A0A1L4BU03)
  alpha-D-glucose 1-phosphate + ATP + H(+) = ADP-alpha-D-glucose + diphosphate [RHEA:12120]
Member: starch synthase (EC 2.4.1.21). Genes: glgA (F7310_07970, A0A1L4BTY7)
  [(1->4)-alpha-D-glucosyl](n) + ADP-alpha-D-glucose = [(1->4)-alpha-D-glucosyl](n+1) + ADP + H(+) [RHEA:18189]
Other members. Genes: glgB (F7310_07985, A0A1L4BTX9)
